A KEGG organism pathway
Organism: Arachidicoccus ginsenosidimutans (Prokaryotes > Bacteria > Bacteroidota > Arachidicoccus)
The steps and any description are KEGG's general ones. This genome's genes are matched to them by orthology.
Only part of this genome's gene assignments is listed here.

Reaction sequence 1 (genes listed for only part of it):
1. UDP-N-acetyl-alpha-D-glucosamine => UDP-3-O-(3-hydroxytetradecanoyl)-N-acetylglucosamine. (3R)-3-Hydroxytetradecanoyl-[acyl-carrier protein] + UDP-N-acetyl-alpha-D-glucosamine <=> Acyl-carrier protein + UDP-3-O-(3-hydroxytetradecanoyl)-N-acetylglucosamine (R04567, EC 2.3.1.129). Catalysed by UDP-N-acetylglucosamine acyltransferase: A9P82_11940.
2. UDP-3-O-(3-hydroxytetradecanoyl)-N-acetylglucosamine => UDP-3-O-(3-hydroxytetradecanoyl)-D-glucosamine. UDP-3-O-(3-hydroxytetradecanoyl)-N-acetylglucosamine + H2O <=> UDP-3-O-(3-hydroxytetradecanoyl)-D-glucosamine + Acetate (R04587, EC 3.5.1.108). Catalysed by UDP-3-O-[3-hydroxymyristoyl] N-acetylglucosamine deacetylase / 3-hydroxyacyl-[acyl-carrier-protein] dehydratase: A9P82_09690.
3. UDP-3-O-(3-hydroxytetradecanoyl)-D-glucosamine => UDP-2,3-bis(3-hydroxytetradecanoyl)glucosamine. UDP-3-O-(3-hydroxytetradecanoyl)-D-glucosamine + (3R)-3-Hydroxytetradecanoyl-[acyl-carrier protein] <=> UDP-2,3-bis(3-hydroxytetradecanoyl)glucosamine + Acyl-carrier protein (R04550, EC 2.3.1.191). Catalysed by UDP-3-O-[3-hydroxymyristoyl] glucosamine N-acyltransferase: A9P82_04965, A9P82_09695.
4. UDP-2,3-bis(3-hydroxytetradecanoyl)glucosamine => Lipid X. UDP-2,3-bis(3-hydroxytetradecanoyl)glucosamine + H2O <=> UMP + Lipid X (R04549, EC 3.6.1.54). Catalysed by UDP-2,3-diacylglucosamine hydrolase: A9P82_05310.
5. UDP-2,3-bis(3-hydroxytetradecanoyl)glucosamine + Lipid X => Lipid A disaccharide. UDP-2,3-bis(3-hydroxytetradecanoyl)glucosamine + Lipid X <=> UDP + Lipid A disaccharide (R04606, EC 2.4.1.182). Catalysed by lipid-A-disaccharide synthase: A9P82_06460.
6. Lipid A disaccharide => 2,3,2'3'-Tetrakis(3-hydroxytetradecanoyl)-D-glucosaminyl-1,6-beta-D-glucosamine 1,4'-bisphosphate. ATP + Lipid A disaccharide <=> ADP + 2,3,2'3'-Tetrakis(3-hydroxytetradecanoyl)-D-glucosaminyl-1,6-beta-D-glucosamine 1,4'-bisphosphate (R04657, EC 2.7.1.130). Catalysed by tetraacyldisaccharide 4'-kinase: A9P82_03240.
7. 2,3,2'3'-Tetrakis(3-hydroxytetradecanoyl)-D-glucosaminyl-1,6-beta-D-glucosamine 1,4'-bisphosphate => 3-Deoxy-D-manno-octulosonyl-lipid IV(A). Reaction R04658.
8. 3-Deoxy-D-manno-octulosonyl-lipid IV(A) => KDO2-lipid IVA. Reaction R05074.
9. KDO2-lipid IVA => Lauroyl-KDO2-lipid IV(A). Reaction R05146.
10. Lauroyl-KDO2-lipid IV(A) => KDO2-lipid A. Reaction R05075.

Further reactions:
* 4'-Dephosphorylated 1-PEtN-KDO-lipid A => H. pylori KDO-lipid A. 4'-Dephosphorylated 1-PEtN-KDO-lipid A + H2O <=> H. pylori KDO-lipid A + (R)-3-(Tetradecanoyloxy)hexadecanoic acid (R12204, EC 3.1.1.-). Catalysed by lipid A 3-O-deacylase: A9P82_03520.
* KDO2-lipid A => 3'-O-Deacylated KDO2-lipid A. KDO2-lipid A + H2O <=> 3'-O-Deacylated KDO2-lipid A + (R)-3-(Tetradecanoyloxy)tetradecanoic acid (R12196, EC 3.1.1.-). Catalysed by lipid A 3-O-deacylase: A9P82_03520.

The pathway described above: Lipopolysaccharide biosynthesis - Arachidicoccus ginsenosidimutans
KEGG pathway arb00540
Class: Metabolism > Glycan biosynthesis and metabolism

Lipopolysaccharide (LPS) is the major component of the outer membrane of Gram-negative bacteria consisting of three domains: a hydrophobic anchor called lipid A, a non-repeating core oligosaccharide (OS) and a repetitive glycan polymer called O-antigen or O-polysaccharide (O-PS). The enzymes for the biosynthesis of lipid A are well conserved among Gram-negative bacterial species. The core OS connecting lipid A with O-antigen is divided into inner and outer parts. Five core types, K-12 and R1-R4, are identified in Escherichia coli, with the common inner part composed of Kdo (ketodeoxyoctulosonic acid) and Hep (heptose) residues and the outer part made of various sugar residues. O-antigen is the most variable part used for serotyping of pathogenic Escherichia coli, where about 170 types are known. All three domains are involved in toxicity, pathogenicity, antimicrobial resistance and other activities.
